A KEGG organism pathway
Organism: Rhizobium esperanzae (Prokaryotes > Bacteria > Alphaproteobacteria > Rhizobium)
Derived from the reference map by orthology, which does not show that the pathway is active here.

## Reactions
(2E)-5-Methylhexa-2,4-dienoyl-CoA => 3-Hydroxy-5-methylhex-4-enoyl-CoA. (2E)-5-Methylhexa-2,4-dienoyl-CoA + H2O <=> 3-Hydroxy-5-methylhex-4-enoyl-CoA (R08093, EC 4.2.1.17). Catalysed by enoyl-CoA hydratase: fadB (AMJ99_CH00369); 3-hydroxyacyl-CoA dehydrogenase / enoyl-CoA hydratase / 3-hydroxybutyryl-CoA epimerase: fadJ (AMJ99_CH00573).
3-Hydroxy-5-methylhex-4-enoyl-CoA => 5-Methyl-3-oxo-4-hexenoyl-CoA. 3-Hydroxy-5-methylhex-4-enoyl-CoA + NAD+ <=> 5-Methyl-3-oxo-4-hexenoyl-CoA + NADH + H+ (R08094, EC 1.1.1.35). Catalysed by 3-hydroxyacyl-CoA dehydrogenase / enoyl-CoA hydratase / 3-hydroxybutyryl-CoA epimerase: fadJ.
cis-2-Methyl-5-isopropylhexa-2,5-dienoyl-CoA => 3-Hydroxy-2,6-dimethyl-5-methylene-heptanoyl-CoA. cis-2-Methyl-5-isopropylhexa-2,5-dienoyl-CoA + H2O <=> 3-Hydroxy-2,6-dimethyl-5-methylene-heptanoyl-CoA (R06411, EC 4.2.1.17). Catalysed by enoyl-CoA hydratase: fadB; 3-hydroxyacyl-CoA dehydrogenase / enoyl-CoA hydratase / 3-hydroxybutyryl-CoA epimerase: fadJ.
trans-2-Methyl-5-isopropylhexa-2,5-dienoyl-CoA => 3-Hydroxy-2,6-dimethyl-5-methylene-heptanoyl-CoA. trans-2-Methyl-5-isopropylhexa-2,5-dienoyl-CoA + H2O <=> 3-Hydroxy-2,6-dimethyl-5-methylene-heptanoyl-CoA (R06412, EC 4.2.1.17). Catalysed by enoyl-CoA hydratase: fadB; 3-hydroxyacyl-CoA dehydrogenase / enoyl-CoA hydratase / 3-hydroxybutyryl-CoA epimerase: fadJ.

The pathway described above: Pinene, camphor and geraniol degradation - Rhizobium esperanzae
KEGG pathway rez00907
Class: Metabolism > Metabolism of terpenoids and polyketides
